Fatty acid biosynthesis - Orbus mooreae
KEGG pathway omo00061
Organism: Orbus mooreae (Prokaryotes > Bacteria > other Gammaproteobacteria > Orbus)
The steps and any description are KEGG's general ones. This genome's genes are matched to them by orthology.
Class: Metabolism > Lipid metabolism

Fatty acid biosynthesis, elongation (module M00083, complete in this genome):
1. Acetyl-[acyl-carrier protein] + Malonyl-[acyl-carrier protein] => Acetoacetyl-[acp]. Acetyl-[acyl-carrier protein] + Malonyl-[acyl-carrier protein] <=> Acetoacetyl-[acp] + CO2 + Acyl-carrier protein (R04355, EC 2.3.1.179, 2.3.1.41). Catalysed by 3-oxoacyl-[acyl-carrier-protein] synthase I: fabB (RHO11_04260), RHO11_10480; 3-oxoacyl-[acyl-carrier-protein] synthase II: fabF (RHO11_06800), RHO11_10465.
2. Acetoacetyl-[acp] <=> (3R)-3-Hydroxybutanoyl-[acyl-carrier protein]. (3R)-3-Hydroxybutanoyl-[acyl-carrier protein] + NADP+ <=> Acetoacetyl-[acp] + NADPH + H+ (R04533, EC 1.1.1.100). Catalysed by 3-oxoacyl-[acyl-carrier protein] reductase: fabG (RHO11_06810), RHO11_10470.
3. (3R)-3-Hydroxybutanoyl-[acyl-carrier protein] <=> But-2-enoyl-[acyl-carrier protein]. (3R)-3-Hydroxybutanoyl-[acyl-carrier protein] <=> But-2-enoyl-[acyl-carrier protein] + H2O (R04428, EC 4.2.1.59). Catalysed by 3-hydroxyacyl-[acyl-carrier protein] dehydratase / trans-2-decenoyl-[acyl-carrier protein] isomerase: fabA (RHO11_05765); 3-hydroxyacyl-[acyl-carrier-protein] dehydratase: fabZ (RHO11_09675).
4. But-2-enoyl-[acyl-carrier protein] <=> Butyryl-[acp]. Butyryl-[acp] + NAD+ <=> But-2-enoyl-[acyl-carrier protein] + NADH + H+ (R04429, EC 1.3.1.9). Catalysed by enoyl-[acyl-carrier protein] reductase / trans-2-enoyl-CoA reductase (NAD+): RHO11_02345.
5. Butyryl-[acp] + Malonyl-[acyl-carrier protein] => 3-Oxohexanoyl-[acp]. Butyryl-[acp] + Malonyl-[acyl-carrier protein] <=> 3-Oxohexanoyl-[acp] + CO2 + Acyl-carrier protein (R04952, EC 2.3.1.179, 2.3.1.41). Catalysed by 3-oxoacyl-[acyl-carrier-protein] synthase I: fabB, RHO11_10480; 3-oxoacyl-[acyl-carrier-protein] synthase II: fabF, RHO11_10465.
6. 3-Oxohexanoyl-[acp] <=> (3R)-3-Hydroxyhexanoyl-[acyl-carrier protein]. (3R)-3-Hydroxyhexanoyl-[acyl-carrier protein] + NADP+ <=> 3-Oxohexanoyl-[acp] + NADPH + H+ (R04953, EC 1.1.1.100). Catalysed by 3-oxoacyl-[acyl-carrier protein] reductase: fabG, RHO11_10470.
7. (3R)-3-Hydroxyhexanoyl-[acyl-carrier protein] <=> trans-Hex-2-enoyl-[acp]. (3R)-3-Hydroxyhexanoyl-[acyl-carrier protein] <=> trans-Hex-2-enoyl-[acp] + H2O (R04954, EC 4.2.1.59). Catalysed by 3-hydroxyacyl-[acyl-carrier protein] dehydratase / trans-2-decenoyl-[acyl-carrier protein] isomerase: fabA; 3-hydroxyacyl-[acyl-carrier-protein] dehydratase: fabZ.
8. trans-Hex-2-enoyl-[acp] <=> Hexanoyl-[acp]. Hexanoyl-[acp] + NAD+ <=> trans-Hex-2-enoyl-[acp] + NADH + H+ (R04955, EC 1.3.1.9). Catalysed by enoyl-[acyl-carrier protein] reductase / trans-2-enoyl-CoA reductase (NAD+): RHO11_02345.
9. Hexanoyl-[acp] + Malonyl-[acyl-carrier protein] => 3-Oxooctanoyl-[acp]. Hexanoyl-[acp] + Malonyl-[acyl-carrier protein] <=> 3-Oxooctanoyl-[acp] + CO2 + Acyl-carrier protein (R04957, EC 2.3.1.179, 2.3.1.41). Catalysed by 3-oxoacyl-[acyl-carrier-protein] synthase I: fabB, RHO11_10480; 3-oxoacyl-[acyl-carrier-protein] synthase II: fabF, RHO11_10465.
10. 3-Oxooctanoyl-[acp] <=> (3R)-3-Hydroxyoctanoyl-[acyl-carrier protein]. (3R)-3-Hydroxyoctanoyl-[acyl-carrier protein] + NADP+ <=> 3-Oxooctanoyl-[acp] + NADPH + H+ (R04536, EC 1.1.1.100). Catalysed by 3-oxoacyl-[acyl-carrier protein] reductase: fabG, RHO11_10470.
11. (3R)-3-Hydroxyoctanoyl-[acyl-carrier protein] <=> trans-Oct-2-enoyl-[acp]. (3R)-3-Hydroxyoctanoyl-[acyl-carrier protein] <=> trans-Oct-2-enoyl-[acp] + H2O (R04537, EC 4.2.1.59). Catalysed by 3-hydroxyacyl-[acyl-carrier protein] dehydratase / trans-2-decenoyl-[acyl-carrier protein] isomerase: fabA; 3-hydroxyacyl-[acyl-carrier-protein] dehydratase: fabZ.
12. trans-Oct-2-enoyl-[acp] <=> Octanoyl-[acp]. Octanoyl-[acp] + NAD+ <=> trans-Oct-2-enoyl-[acp] + NADH + H+ (R04958, EC 1.3.1.9). Catalysed by enoyl-[acyl-carrier protein] reductase / trans-2-enoyl-CoA reductase (NAD+): RHO11_02345.
13. Octanoyl-[acp] + Malonyl-[acyl-carrier protein] => 3-Oxodecanoyl-[acp]. Octanoyl-[acp] + Malonyl-[acyl-carrier protein] <=> 3-Oxodecanoyl-[acp] + CO2 + Acyl-carrier protein (R04960, EC 2.3.1.179, 2.3.1.41). Catalysed by 3-oxoacyl-[acyl-carrier-protein] synthase I: fabB, RHO11_10480; 3-oxoacyl-[acyl-carrier-protein] synthase II: fabF, RHO11_10465.
14. 3-Oxodecanoyl-[acp] <=> (3R)-3-Hydroxydecanoyl-[acyl-carrier protein]. (3R)-3-Hydroxydecanoyl-[acyl-carrier protein] + NADP+ <=> 3-Oxodecanoyl-[acp] + NADPH (R04534, EC 1.1.1.100). Catalysed by 3-oxoacyl-[acyl-carrier protein] reductase: fabG, RHO11_10470.
15. (3R)-3-Hydroxydecanoyl-[acyl-carrier protein] <=> trans-Dec-2-enoyl-[acp]. (3R)-3-Hydroxydecanoyl-[acyl-carrier protein] <=> trans-Dec-2-enoyl-[acp] + H2O (R04535, EC 4.2.1.59). Catalysed by 3-hydroxyacyl-[acyl-carrier protein] dehydratase / trans-2-decenoyl-[acyl-carrier protein] isomerase: fabA; 3-hydroxyacyl-[acyl-carrier-protein] dehydratase: fabZ.
16. trans-Dec-2-enoyl-[acp] <=> Decanoyl-[acp]. Decanoyl-[acp] + NAD+ <=> trans-Dec-2-enoyl-[acp] + NADH + H+ (R04961, EC 1.3.1.9). Catalysed by enoyl-[acyl-carrier protein] reductase / trans-2-enoyl-CoA reductase (NAD+): RHO11_02345.
17. Decanoyl-[acp] + Malonyl-[acyl-carrier protein] => 3-Oxododecanoyl-[acp]. Decanoyl-[acp] + Malonyl-[acyl-carrier protein] <=> 3-Oxododecanoyl-[acp] + CO2 + Acyl-carrier protein (R04963, EC 2.3.1.179, 2.3.1.41). Catalysed by 3-oxoacyl-[acyl-carrier-protein] synthase I: fabB, RHO11_10480; 3-oxoacyl-[acyl-carrier-protein] synthase II: fabF, RHO11_10465.
18. 3-Oxododecanoyl-[acp] <=> (3R)-3-Hydroxydodecanoyl-[acyl-carrier protein]. (3R)-3-Hydroxydodecanoyl-[acyl-carrier protein] + NADP+ <=> 3-Oxododecanoyl-[acp] + NADPH + H+ (R04964, EC 1.1.1.100). Catalysed by 3-oxoacyl-[acyl-carrier protein] reductase: fabG, RHO11_10470.
19. (3R)-3-Hydroxydodecanoyl-[acyl-carrier protein] <=> trans-Dodec-2-enoyl-[acp]. (3R)-3-Hydroxydodecanoyl-[acyl-carrier protein] <=> trans-Dodec-2-enoyl-[acp] + H2O (R04965, EC 4.2.1.59). Catalysed by 3-hydroxyacyl-[acyl-carrier protein] dehydratase / trans-2-decenoyl-[acyl-carrier protein] isomerase: fabA; 3-hydroxyacyl-[acyl-carrier-protein] dehydratase: fabZ.
20. trans-Dodec-2-enoyl-[acp] <=> Dodecanoyl-[acyl-carrier protein]. Dodecanoyl-[acyl-carrier protein] + NAD+ <=> trans-Dodec-2-enoyl-[acp] + NADH + H+ (R04724, EC 1.3.1.9). Catalysed by enoyl-[acyl-carrier protein] reductase / trans-2-enoyl-CoA reductase (NAD+): RHO11_02345.
21. Dodecanoyl-[acyl-carrier protein] + Malonyl-[acyl-carrier protein] => 3-Oxotetradecanoyl-[acp]. Dodecanoyl-[acyl-carrier protein] + Malonyl-[acyl-carrier protein] <=> 3-Oxotetradecanoyl-[acp] + CO2 + Acyl-carrier protein (R04726, EC 2.3.1.179, 2.3.1.41). Catalysed by 3-oxoacyl-[acyl-carrier-protein] synthase I: fabB, RHO11_10480; 3-oxoacyl-[acyl-carrier-protein] synthase II: fabF, RHO11_10465.
22. 3-Oxotetradecanoyl-[acp] <=> (3R)-3-Hydroxytetradecanoyl-[acyl-carrier protein]. (3R)-3-Hydroxytetradecanoyl-[acyl-carrier protein] + NADP+ <=> 3-Oxotetradecanoyl-[acp] + NADPH + H+ (R04566, EC 1.1.1.100). Catalysed by 3-oxoacyl-[acyl-carrier protein] reductase: fabG, RHO11_10470.
23. (3R)-3-Hydroxytetradecanoyl-[acyl-carrier protein] <=> trans-Tetradec-2-enoyl-[acp]. (3R)-3-Hydroxytetradecanoyl-[acyl-carrier protein] <=> trans-Tetradec-2-enoyl-[acp] + H2O (R04568, EC 4.2.1.59). Catalysed by 3-hydroxyacyl-[acyl-carrier protein] dehydratase / trans-2-decenoyl-[acyl-carrier protein] isomerase: fabA; 3-hydroxyacyl-[acyl-carrier-protein] dehydratase: fabZ.
24. trans-Tetradec-2-enoyl-[acp] <=> Tetradecanoyl-[acp]. Tetradecanoyl-[acp] + NAD+ <=> trans-Tetradec-2-enoyl-[acp] + NADH + H+ (R04966, EC 1.3.1.9). Catalysed by enoyl-[acyl-carrier protein] reductase / trans-2-enoyl-CoA reductase (NAD+): RHO11_02345.
25. Tetradecanoyl-[acp] + Malonyl-[acyl-carrier protein] => 3-Oxohexadecanoyl-[acp]. Tetradecanoyl-[acp] + Malonyl-[acyl-carrier protein] <=> 3-Oxohexadecanoyl-[acp] + CO2 + Acyl-carrier protein (R04968, EC 2.3.1.179, 2.3.1.41). Catalysed by 3-oxoacyl-[acyl-carrier-protein] synthase I: fabB, RHO11_10480; 3-oxoacyl-[acyl-carrier-protein] synthase II: fabF, RHO11_10465.
26. 3-Oxohexadecanoyl-[acp] <=> (3R)-3-Hydroxypalmitoyl-[acyl-carrier protein]. (3R)-3-Hydroxypalmitoyl-[acyl-carrier protein] + NADP+ <=> 3-Oxohexadecanoyl-[acp] + NADPH + H+ (R04543, EC 1.1.1.100). Catalysed by 3-oxoacyl-[acyl-carrier protein] reductase: fabG, RHO11_10470.
27. (3R)-3-Hydroxypalmitoyl-[acyl-carrier protein] <=> trans-Hexadec-2-enoyl-[acp]. (3R)-3-Hydroxypalmitoyl-[acyl-carrier protein] <=> trans-Hexadec-2-enoyl-[acp] + H2O (R04544, EC 4.2.1.59). Catalysed by 3-hydroxyacyl-[acyl-carrier protein] dehydratase / trans-2-decenoyl-[acyl-carrier protein] isomerase: fabA; 3-hydroxyacyl-[acyl-carrier-protein] dehydratase: fabZ.
28. trans-Hexadec-2-enoyl-[acp] <=> Hexadecanoyl-[acp]. Hexadecanoyl-[acp] + NAD+ <=> trans-Hexadec-2-enoyl-[acp] + NADH + H+ (R04969, EC 1.3.1.9). Catalysed by enoyl-[acyl-carrier protein] reductase / trans-2-enoyl-CoA reductase (NAD+): RHO11_02345.

Fatty acid biosynthesis, initiation (module M00082, complete in this genome):
1. Acetyl-CoA <=> Malonyl-CoA. ATP + Acetyl-CoA + HCO3- <=> ADP + Orthophosphate + Malonyl-CoA (R00742, EC 6.4.1.2). Catalysed by acetyl-CoA carboxylase, biotin carboxylase subunit: accC (RHO11_08375); acetyl-CoA carboxylase carboxyl transferase subunit alpha: accA (RHO11_09315); acetyl-CoA carboxylase carboxyl transferase subunit beta: accD (RHO11_07825); acetyl-CoA carboxylase biotin carboxyl carrier protein: accB (RHO11_08380).
2. Malonyl-CoA => Malonyl-[acyl-carrier protein]. Malonyl-CoA + Acyl-carrier protein <=> CoA + Malonyl-[acyl-carrier protein] (R01626, EC 2.3.1.39). Catalysed by [acyl-carrier-protein] S-malonyltransferase: fabD (RHO11_06815).
3. From the substrate of step 1: Acetyl-CoA => Acetyl-[acyl-carrier protein]. Reaction R01624. No gene is listed for this step.
4. Acetyl-[acyl-carrier protein] + Malonyl-[acyl-carrier protein] => Acetoacetyl-[acp]. Reaction R04355 (fabB, RHO11_10480, fabF, RHO11_10465), as in step 1 of module M00083.
* Alternative to steps 3-4: Acetyl-CoA + Malonyl-[acyl-carrier protein] => Acetoacetyl-[acp]. Acetyl-CoA + Malonyl-[acyl-carrier protein] <=> Acetoacetyl-[acp] + CoA + CO2 (R10707, EC 2.3.1.180). Catalysed by 3-oxoacyl-[acyl-carrier-protein] synthase III: RHO11_06820.

Further reactions:
* Acyl-[acyl-carrier protein] + Malonyl-[acyl-carrier protein] => 3-Oxoacyl-[acyl-carrier protein]. Acyl-[acyl-carrier protein] + Malonyl-[acyl-carrier protein] <=> 3-Oxoacyl-[acyl-carrier protein] + CO2 + Acyl-carrier protein (R02768, EC 2.3.1.179, 2.3.1.41). Catalysed by 3-oxoacyl-[acyl-carrier-protein] synthase I: fabB, RHO11_10480; 3-oxoacyl-[acyl-carrier-protein] synthase II: fabF, RHO11_10465.
* 3-Oxoacyl-[acyl-carrier protein] <=> (3R)-3-Hydroxyacyl-[acyl-carrier protein]. (3R)-3-Hydroxyacyl-[acyl-carrier protein] + NADP+ <=> 3-Oxoacyl-[acyl-carrier protein] + NADPH + H+ (R02767, EC 1.1.1.100). Catalysed by 3-oxoacyl-[acyl-carrier protein] reductase: fabG, RHO11_10470.
* (3R)-3-Hydroxyacyl-[acyl-carrier protein] <=> trans-2,3-Dehydroacyl-[acyl-carrier protein]. (3R)-3-Hydroxyacyl-[acyl-carrier protein] <=> trans-2,3-Dehydroacyl-[acyl-carrier protein] + H2O (R10208, EC 4.2.1.59). Catalysed by 3-hydroxyacyl-[acyl-carrier protein] dehydratase / trans-2-decenoyl-[acyl-carrier protein] isomerase: fabA; 3-hydroxyacyl-[acyl-carrier-protein] dehydratase: fabZ.
* trans-2,3-Dehydroacyl-[acyl-carrier protein] <=> Acyl-[acyl-carrier protein]. Acyl-[acyl-carrier protein] + NAD+ <=> trans-2,3-Dehydroacyl-[acyl-carrier protein] + NADH + H+ (R01403, EC 1.3.1.9). Catalysed by enoyl-[acyl-carrier protein] reductase / trans-2-enoyl-CoA reductase (NAD+): RHO11_02345.
* Hexadecanoyl-[acp] + Malonyl-[acyl-carrier protein] => 3-Oxostearoyl-[acp]. Hexadecanoyl-[acp] + Malonyl-[acyl-carrier protein] <=> 3-Oxostearoyl-[acp] + Acyl-carrier protein + CO2 (R07762, EC 2.3.1.179, 2.3.1.41). Catalysed by 3-oxoacyl-[acyl-carrier-protein] synthase I: fabB, RHO11_10480; 3-oxoacyl-[acyl-carrier-protein] synthase II: fabF, RHO11_10465.
* 3-Oxostearoyl-[acp] <=> (3R)-3-Hydroxyoctadecanoyl-[acyl-carrier protein]. 3-Oxostearoyl-[acp] + NADPH + H+ <=> (3R)-3-Hydroxyoctadecanoyl-[acyl-carrier protein] + NADP+ (R07763, EC 1.1.1.100). Catalysed by 3-oxoacyl-[acyl-carrier protein] reductase: fabG, RHO11_10470.
* (3R)-3-Hydroxyoctadecanoyl-[acyl-carrier protein] <=> (2E)-Octadecenoyl-[acp]. (3R)-3-Hydroxyoctadecanoyl-[acyl-carrier protein] <=> (2E)-Octadecenoyl-[acp] + H2O (R07764, EC 2.3.1.-, 4.2.1.-). Catalysed by 3-hydroxyacyl-[acyl-carrier-protein] dehydratase: fabZ.
* trans-Dec-2-enoyl-[acp] <=> cis-Dec-3-enoyl-[acp] (R07639, EC 5.3.3.14). Catalysed by 3-hydroxyacyl-[acyl-carrier protein] dehydratase / trans-2-decenoyl-[acyl-carrier protein] isomerase: fabA.

Other genes on the map:
* acpP (RHO11_06805): (GenBank) acyl carrier protein [K02078]
* RHO11_10525: acyl carrier protein [K02078]
* RHO11_10530: phosphopantetheine-binding protein [K02078]

Modules complete in this genome:
* Fatty acid biosynthesis, initiation (M00082)
* Fatty acid biosynthesis, elongation (M00083)
